Organism: Aquicoccus porphyridii. Proteins placed by automatic annotation (unreviewed entries).

Member: ribonucleoside-diphosphate reductase (EC 1.17.4.1). Genes: nrdF (FLO80_08070, A0A5A9ZHN2), nrdE (FLO80_08065, A0A5A9ZIC9)
  a 2'-deoxyribonucleoside 5'-diphosphate + [thioredoxin]-disulfide + H2O = a ribonucleoside 5'-diphosphate + [thioredoxin]-dithiol [RHEA:23252]

Pathway: DNA replication (genetic information processing) in Aquicoccus porphyridii.
